# RNA processing > pre-RNA splicing > U12-type-intron-specific minor spliceosome > splicing factor (RBM48)

Organism: Oryza sativa Japonica Group
Source: MapMan bin assignment (MapMan store resource 541)

Genes assigned to this bin (1):
- LOC4328008 (uncharacterized LOC4328008)

Identifier: 16.1.2.4
Parent bin: RNA processing > pre-RNA splicing > U12-type-intron-specific minor spliceosome
